A KEGG organism pathway
Organism: Chitiniphilus purpureus (Prokaryotes > Bacteria > Betaproteobacteria > Chitiniphilus)
Derived from the reference map by orthology, which does not show that the pathway is active here.
Only part of this genome's gene assignments is listed here.

## Reaction sequence 1 (genes listed for only part of it)
Step 1: L-Aspartate => 4-Phospho-L-aspartate. Reaction R00480.
Step 2: 4-Phospho-L-aspartate => L-Aspartate 4-semialdehyde. L-Aspartate 4-semialdehyde + Orthophosphate + NADP+ <=> 4-Phospho-L-aspartate + NADPH + H+ (R02291, EC 1.2.1.11). Catalysed by aspartate-semialdehyde dehydrogenase: asd (N8I74_18540).
Step 3: L-Aspartate 4-semialdehyde => (2S,4S)-4-Hydroxy-2,3,4,5-tetrahydrodipicolinate. Reaction R10147.
Step 4: (2S,4S)-4-Hydroxy-2,3,4,5-tetrahydrodipicolinate => 2,3,4,5-Tetrahydrodipicolinate. 2,3,4,5-Tetrahydrodipicolinate + NAD+ + H2O <=> (2S,4S)-4-Hydroxy-2,3,4,5-tetrahydrodipicolinate + NADH + H+ (R04198, EC 1.17.1.8). Catalysed by 4-hydroxy-tetrahydrodipicolinate reductase: dapB (N8I74_07770). Alternatively: 2,3,4,5-Tetrahydrodipicolinate + NADP+ + H2O <=> (2S,4S)-4-Hydroxy-2,3,4,5-tetrahydrodipicolinate + NADPH + H+ (R04199, EC 1.17.1.8). Catalysed by 4-hydroxy-tetrahydrodipicolinate reductase: dapB.
Step 5: 2,3,4,5-Tetrahydrodipicolinate => N-Succinyl-2-L-amino-6-oxoheptanedioate. Succinyl-CoA + 2,3,4,5-Tetrahydrodipicolinate + H2O <=> CoA + N-Succinyl-2-L-amino-6-oxoheptanedioate (R04365, EC 2.3.1.117). Catalysed by 2,3,4,5-tetrahydropyridine-2,6-dicarboxylate N-succinyltransferase: dapD (N8I74_13535).
Step 6: N-Succinyl-2-L-amino-6-oxoheptanedioate <=> N-Succinyl-LL-2,6-diaminoheptanedioate. N-Succinyl-LL-2,6-diaminoheptanedioate + 2-Oxoglutarate <=> N-Succinyl-2-L-amino-6-oxoheptanedioate + L-Glutamate (R04475, EC 2.6.1.17). Catalysed by acetylornithine/N-succinyldiaminopimelate aminotransferase: N8I74_19045; N-succinyldiaminopimelate aminotransferase: dapC (N8I74_13530).
Step 7: N-Succinyl-LL-2,6-diaminoheptanedioate => LL-2,6-Diaminoheptanedioate. N-Succinyl-LL-2,6-diaminoheptanedioate + H2O <=> Succinate + LL-2,6-Diaminoheptanedioate (R02734, EC 3.5.1.18). Catalysed by succinyl-diaminopimelate desuccinylase: dapE (N8I74_08760).
Step 8: LL-2,6-Diaminoheptanedioate <=> meso-2,6-Diaminoheptanedioate (R02735, EC 5.1.1.7). Catalysed by diaminopimelate epimerase: dapF (N8I74_17775).
Step 9: meso-2,6-Diaminoheptanedioate => L-Lysine. meso-2,6-Diaminoheptanedioate <=> L-Lysine + CO2 (R00451, EC 4.1.1.20). Catalysed by diaminopimelate decarboxylase: lysA (N8I74_11955).

This pathway is Lysine biosynthesis - Chitiniphilus purpureus.
KEGG pathway chic00300
Class: Metabolism > Amino acid metabolism

## Modules complete in this genome
* Lysine biosynthesis, succinyl-DAP pathway, aspartate => lysine (M00016)
